Myo-inositol biosynthesis in Pygoscelis adeliae

Class: Polyol metabolism. Proteins placed by automatic annotation (unreviewed entries).

Sub-pathway: myo-inositol from D-glucose 6-phosphate
Step 2 of 2: inositol-phosphate phosphatase (EC 3.1.3.25). Genes: AS28_10333 (A0A093QX82)
  a myo-inositol phosphate + H2O = myo-inositol + phosphate [RHEA:24056]
Step 2 of 2: inositol-phosphate phosphatase (EC 3.1.3.25); D-galactose 1-phosphate phosphatase (EC 3.1.3.94). Genes: AS28_00385 (A0A093NFS8)
  a myo-inositol phosphate + H2O = myo-inositol + phosphate [RHEA:24056]
  glycerol 2-phosphate + H2O = glycerol + phosphate [RHEA:13105]
  1D-myo-inositol 3-phosphate + H2O = myo-inositol + phosphate [RHEA:30739]
  1D-myo-inositol 5-phosphate + H2O = myo-inositol + phosphate [RHEA:44156]
  adenosine 2'-phosphate + H2O = adenosine + phosphate [RHEA:37343]
  alpha-D-glucose 1-phosphate + H2O = D-glucose + phosphate [RHEA:19933]
  1D-myo-inositol 6-phosphate + H2O = myo-inositol + phosphate [RHEA:44160]
  1D-myo-inositol 1-phosphate + H2O = myo-inositol + phosphate [RHEA:27670]
  alpha-D-galactose 1-phosphate + H2O = D-galactose + phosphate [RHEA:29315]
  1D-myo-inositol 4-phosphate + H2O = myo-inositol + phosphate [RHEA:30735]
  1D-myo-inositol 2-phosphate + H2O = myo-inositol + phosphate [RHEA:44152]
  D-glucose 6-phosphate + H2O = D-glucose + phosphate [RHEA:16689]
  scyllo-inositol 1-phosphate + H2O = scyllo-inositol + phosphate [RHEA:82131]
  beta-D-fructose 1-phosphate + H2O = D-fructose + phosphate [RHEA:35603]
